Pathway: Lysine biosynthesis - Vreelandella neptunia ATCC BAA-805
KEGG pathway hnp00300
Organism: Vreelandella neptunia ATCC BAA-805 (Prokaryotes > Bacteria > other Gammaproteobacteria > Vreelandella)
Projected from a reference pathway through KEGG orthologs, so not all of it need apply to this organism.
Class: Metabolism > Amino acid metabolism

## Lysine biosynthesis, succinyl-DAP pathway, aspartate => lysine (module M00016, complete in this genome)
Step 1: L-Aspartate => 4-Phospho-L-aspartate. ATP + L-Aspartate <=> ADP + 4-Phospho-L-aspartate (R00480, EC 2.7.2.4). Catalysed by aspartate kinase: SR894_03095.
Step 2: 4-Phospho-L-aspartate => L-Aspartate 4-semialdehyde. L-Aspartate 4-semialdehyde + Orthophosphate + NADP+ <=> 4-Phospho-L-aspartate + NADPH + H+ (R02291, EC 1.2.1.11). Catalysed by aspartate-semialdehyde dehydrogenase: asd (SR894_09085).
Step 3: L-Aspartate 4-semialdehyde => (2S,4S)-4-Hydroxy-2,3,4,5-tetrahydrodipicolinate. L-Aspartate 4-semialdehyde + Pyruvate <=> (2S,4S)-4-Hydroxy-2,3,4,5-tetrahydrodipicolinate + H2O (R10147, EC 4.3.3.7). Catalysed by 4-hydroxy-tetrahydrodipicolinate synthase: SR894_13750, dapA (SR894_16040).
Step 4: (2S,4S)-4-Hydroxy-2,3,4,5-tetrahydrodipicolinate => 2,3,4,5-Tetrahydrodipicolinate. 2,3,4,5-Tetrahydrodipicolinate + NAD+ + H2O <=> (2S,4S)-4-Hydroxy-2,3,4,5-tetrahydrodipicolinate + NADH + H+ (R04198, EC 1.17.1.8). Catalysed by 4-hydroxy-tetrahydrodipicolinate reductase: dapB (SR894_01395). Alternatively: 2,3,4,5-Tetrahydrodipicolinate + NADP+ + H2O <=> (2S,4S)-4-Hydroxy-2,3,4,5-tetrahydrodipicolinate + NADPH + H+ (R04199, EC 1.17.1.8). Catalysed by 4-hydroxy-tetrahydrodipicolinate reductase: dapB.
Step 5: 2,3,4,5-Tetrahydrodipicolinate => N-Succinyl-2-L-amino-6-oxoheptanedioate. Succinyl-CoA + 2,3,4,5-Tetrahydrodipicolinate + H2O <=> CoA + N-Succinyl-2-L-amino-6-oxoheptanedioate (R04365, EC 2.3.1.117). Catalysed by 2,3,4,5-tetrahydropyridine-2,6-dicarboxylate N-succinyltransferase: dapD (SR894_02030).
Step 6: N-Succinyl-2-L-amino-6-oxoheptanedioate <=> N-Succinyl-LL-2,6-diaminoheptanedioate. N-Succinyl-LL-2,6-diaminoheptanedioate + 2-Oxoglutarate <=> N-Succinyl-2-L-amino-6-oxoheptanedioate + L-Glutamate (R04475, EC 2.6.1.17). Catalysed by acetylornithine/N-succinyldiaminopimelate aminotransferase: SR894_14255; N-succinyldiaminopimelate aminotransferase: dapC (SR894_02040).
Step 7: N-Succinyl-LL-2,6-diaminoheptanedioate => LL-2,6-Diaminoheptanedioate. N-Succinyl-LL-2,6-diaminoheptanedioate + H2O <=> Succinate + LL-2,6-Diaminoheptanedioate (R02734, EC 3.5.1.18). Catalysed by succinyl-diaminopimelate desuccinylase: dapE (SR894_02025).
Step 8: LL-2,6-Diaminoheptanedioate <=> meso-2,6-Diaminoheptanedioate (R02735, EC 5.1.1.7). Catalysed by diaminopimelate epimerase: dapF (SR894_21415).
Step 9: meso-2,6-Diaminoheptanedioate => L-Lysine. meso-2,6-Diaminoheptanedioate <=> L-Lysine + CO2 (R00451, EC 4.1.1.20). Catalysed by diaminopimelate decarboxylase: lysA (SR894_21420).

## Further reactions
meso-2,6-Diaminoheptanedioate => UDP-N-acetylmuramoyl-L-alanyl-gamma-D-glutamyl-meso-2,6-diaminopimelate. ATP + UDP-N-acetylmuramoyl-L-alanyl-D-glutamate + meso-2,6-Diaminoheptanedioate <=> ADP + Orthophosphate + UDP-N-acetylmuramoyl-L-alanyl-gamma-D-glutamyl-meso-2,6-diaminopimelate (R02788, EC 6.3.2.13). Catalysed by UDP-N-acetylmuramoyl-L-alanyl-D-glutamate--2,6-diaminopimelate ligase: SR894_07490.
UDP-N-acetylmuramoyl-L-alanyl-gamma-D-glutamyl-meso-2,6-diaminopimelate => UDP-N-acetylmuramoyl-L-alanyl-D-glutamyl-6-carboxy-L-lysyl-D-alanyl-D-alanine. ATP + UDP-N-acetylmuramoyl-L-alanyl-gamma-D-glutamyl-meso-2,6-diaminopimelate + D-Alanyl-D-alanine <=> ADP + Orthophosphate + UDP-N-acetylmuramoyl-L-alanyl-D-glutamyl-6-carboxy-L-lysyl-D-alanyl-D-alanine (R04617, EC 6.3.2.10). Catalysed by UDP-N-acetylmuramoyl-tripeptide--D-alanyl-D-alanine ligase: murF (SR894_07495).
L-Homoserine <=> L-Aspartate 4-semialdehyde. L-Homoserine + NAD+ <=> L-Aspartate 4-semialdehyde + NADH + H+ (R01773, EC 1.1.1.3). Catalysed by homoserine dehydrogenase: SR894_01845.
L-Homoserine <=> L-Aspartate 4-semialdehyde. L-Homoserine + NADP+ <=> L-Aspartate 4-semialdehyde + NADPH + H+ (R01775, EC 1.1.1.3). Catalysed by homoserine dehydrogenase: SR894_01845.

## Modules complete in this genome
Lysine biosynthesis, succinyl-DAP pathway, aspartate => lysine (M00016)
